# Carbohydrate metabolism > starch metabolism > granule initiation > initiation factor (PTST2)

Organism: Triticum turgidum
Source: MapMan bin assignment (PLAZA 5.0)

Genes assigned to this bin (1):
- TRITD4Av1G198830

Identifier: 3.2.1.1
Parent bin: Carbohydrate metabolism > starch metabolism > granule initiation
